Organism: Kroppenstedtia pulmonis. Proteins placed by automatic annotation (unreviewed entries).

Sub-pathway: D-glyceraldehyde 3-phosphate and acetaldehyde from 2-deoxy-alpha-D-ribose 1-phosphate
Step 2 of 2: deoxyribose-phosphate aldolase (EC 4.1.2.4). Genes: deoC (GXN76_11050, A0A7D4BQL9)
  2-deoxy-D-ribose 5-phosphate = D-glyceraldehyde 3-phosphate + acetaldehyde [RHEA:12821]

Pathway: 2-deoxy-D-ribose 1-phosphate degradation (carbohydrate degradation) in Kroppenstedtia pulmonis.
